Protein homeostasis > protein quality control > Hsp60 chaperone system > Hsp60-co-chaperone (Hsp10)
Helianthus annuus, MapMan bin assignment (PLAZA 5.0)

Identifier: 19.1.7.3
Parent bin: Protein homeostasis > protein quality control > Hsp60 chaperone system

Genes assigned to this bin (3):
- HanXRQChr08g0212111
- HanXRQChr12g0364341
- HanXRQChr16g0522961
